Organism: Chara braunii
Source: MapMan bin assignment (PLAZA 5.0)

Genes assigned to this bin (1):
- CBR_g51944

MapMan bin: Protein modification > tyrosine sulfation > tyrosyl protein sulfotransferase
Identifier: 18.6.1
Parent bin: Protein modification > tyrosine sulfation
